L-leucine biosynthesis in Allomyces macrogynus ATCC 38327

Class: Amino-acid biosynthesis. Proteins placed by automatic annotation (unreviewed entries).

Sub-pathway: L-leucine from 3-methyl-2-oxobutanoate
Step 3 of 4: 3-isopropylmalate dehydrogenase (EC 1.1.1.85). Genes: AMAG_15544 (A0A0L0T9B5), AMAG_20536 (A0A0L0TC17)
  (2R,3S)-3-isopropylmalate + NAD(+) = 4-methyl-2-oxopentanoate + CO2 + NADH [RHEA:32271]

Not placed at a step:
Other members. Genes: AMAG_04378 (A0A0L0S8V1), AMAG_16232 (A0A0L0TAU9)
